Tryptophan Metabolism (PW409538)

Organism: Tannerella forsythia
Category: Metabolic
Propagated by homology from PW000815

Description
The biosynthesis of L-tryptophan begins with L-glutamine interacting with a chorismate through a anthranilate synthase which results in a L-glutamic acid, a pyruvic acid, a hydrogen ion and a 2-aminobenzoic acid. The aminobenzoic acid interacts with a phosphoribosyl pyrophosphate through an anthranilate synthase component II resulting in a pyrophosphate and a N-(5-phosphoribosyl)-anthranilate. The latter compound is then metabolized by an indole-3-glycerol phosphate synthase / phosphoribosylanthranilate isomerase resulting in a 1-(o-carboxyphenylamino)-1-deoxyribulose 5'-phosphate. This compound then interacts with a hydrogen ion through a indole-3-glycerol phosphate synthase / phosphoribosylanthranilate isomerase resulting in the release of carbon dioxide, a water molecule and a (1S,2R)-1-C-(indol-3-yl)glycerol 3-phosphate. The latter compound then interacts with a D-glyceraldehyde 3-phosphate and an Indole. The indole interacts with an L-serine through a tryptophan synthase, β subunit dimer resulting in a water molecule and an L-tryptophan. The metabolism of L-tryptophan starts with L-tryptophan being dehydrogenated by a tryptophanase / L-cysteine desulfhydrase resulting in the release of a hydrogen ion, an Indole and a 2-aminoacrylic acid. The latter compound is isomerized into a 2-iminopropanoate. This compound then interacts with a water molecule and a hydrogen ion spontaneously resulting in the release of an Ammonium and a pyruvic acid. The pyruvic acid then interacts with a coenzyme A through a NAD driven pyruvate dehydrogenase complex resulting in the release of a NADH, a carbon dioxide and an Acetyl-CoA

Reactions among these elements
1. 2-Aminoacrylic acid => 2-iminopropanoate
2. 2-iminopropanoate + Water + Hydrogen Ion => Ammonium + Pyruvic acid
3. NAD + Coenzyme A + Pyruvic acid => Acetyl-CoA + Carbon dioxide + NADH

Proteins
Aminodeoxychorismate synthase; ATP synthase subunit beta; Tryptophan synthase beta chain; Tryptophanase

Genes in the diagram
EII41_05230, EII40_11295

Compounds and other labels in the diagram
(1S,2R)-1-C-(indol-3-yl)glycerol 3-phosphate; 1-(o-carboxyphenylamino)-1'-deoxyribulose 5'-phosphate; 2-Aminoacrylic acid; 2-Aminobenzoic acid; 2-iminopropanoate; Acetyl-CoA; Ammonium; Carbon dioxide; Chorismate; Coenzyme A; D-Glutamine; D-Glyceraldehyde 3-phosphate; Hydrogen Ion; Indole; L-Glutamic acid; L-Glutamine; L-Serine; L-Tryptophan;  N-(5-phosphoribosyl)-anthranilate; NAD; NADH; Phosphoribosyl pyrophosphate; Pyrophosphate; Pyruvate; Pyruvic acid; Water